Organism: Conchiformibius steedae. Proteins placed by automatic annotation (unreviewed entries).

Sub-pathway: glycolate from 2-phosphoglycolate
Step 1 of 1: phosphoglycolate phosphatase (EC 3.1.3.18). Genes: EII21_00765 (A0A3P2AD79)
  2-phosphoglycolate + H2O = glycolate + phosphate [RHEA:14369]

Pathway: glycolate biosynthesis (organic acid metabolism) in Conchiformibius steedae.
